Citrate cycle (TCA cycle) - Capnocytophaga endodontalis
KEGG pathway capn00020
Organism: Capnocytophaga endodontalis (Prokaryotes > Bacteria > Bacteroidota > Capnocytophaga)
Genes are placed on KEGG's reference pathway by orthology. The organism may not use every step.
Class: Metabolism > Carbohydrate metabolism

The citrate cycle (TCA cycle, Krebs cycle) is an important aerobic pathway for the final steps of the oxidation of carbohydrates and fatty acids. The cycle starts with acetyl-CoA, the activated form of acetate, derived from glycolysis and pyruvate oxidation for carbohydrates and from beta oxidation of fatty acids. The two-carbon acetyl group in acetyl-CoA is transferred to the four-carbon compound of oxaloacetate to form the six-carbon compound of citrate. In a series of reactions two carbons in citrate are oxidized to CO2 and the reaction pathway supplies NADH for use in the oxidative phosphorylation and other metabolic processes. The pathway also supplies important precursor metabolites including 2-oxoglutarate. At the end of the cycle the remaining four-carbon part is transformed back to oxaloacetate. According to the genome sequence data, many organisms seem to lack genes for the full cycle, but contain genes for specific segments.

## Citrate cycle (TCA cycle, Krebs cycle) (module M00009, complete in this genome)
1) Acetyl-CoA + Oxaloacetate <=> Citrate. Citrate + CoA <=> Acetyl-CoA + H2O + Oxaloacetate (R00351, EC 2.3.3.1). Catalysed by citrate synthase: CBG49_00440.
2) Citrate <=> Isocitrate. Citrate <=> cis-Aconitate + H2O (R01325, EC 4.2.1.3). Catalysed by aconitate hydratase: CBG49_00430. Then: Isocitrate <=> cis-Aconitate + H2O (R01900, EC 4.2.1.3). Catalysed by aconitate hydratase: CBG49_00430. Alternatively: Citrate <=> Isocitrate (R01324, EC 4.2.1.3). Catalysed by aconitate hydratase: CBG49_00430.
3) Isocitrate => 2-Oxoglutarate. Isocitrate + NADP+ <=> Oxalosuccinate + NADPH + H+ (R01899, EC 1.1.1.42). Catalysed by isocitrate dehydrogenase: CBG49_00435. Then: Oxalosuccinate <=> 2-Oxoglutarate + CO2 (R00268, EC 1.1.1.42). Catalysed by isocitrate dehydrogenase: CBG49_00435. Alternatively: Isocitrate + NADP+ <=> 2-Oxoglutarate + CO2 + NADPH + H+ (R00267, EC 1.1.1.42). Catalysed by isocitrate dehydrogenase: CBG49_00435.
4) 2-Oxoglutarate + Enzyme N6-(lipoyl)lysine => [Dihydrolipoyllysine-residue succinyltransferase] S-succinyldihydrolipoyllysine. 2-Oxoglutarate + Thiamin diphosphate <=> 3-Carboxy-1-hydroxypropyl-ThPP + CO2 (R00621, EC 1.2.4.2). Catalysed by 2-oxoglutarate dehydrogenase E1 component: CBG49_06440. Then: 3-Carboxy-1-hydroxypropyl-ThPP + Enzyme N6-(lipoyl)lysine <=> [Dihydrolipoyllysine-residue succinyltransferase] S-succinyldihydrolipoyllysine + Thiamin diphosphate (R03316, EC 1.2.4.2). Catalysed by 2-oxoglutarate dehydrogenase E1 component: CBG49_06440. Alternatively: 2-Oxoglutarate + Enzyme N6-(lipoyl)lysine <=> [Dihydrolipoyllysine-residue succinyltransferase] S-succinyldihydrolipoyllysine + CO2 (R01700, EC 1.2.4.2). Catalysed by 2-oxoglutarate dehydrogenase E1 component: CBG49_06440.
5) [Dihydrolipoyllysine-residue succinyltransferase] S-succinyldihydrolipoyllysine <=> Succinyl-CoA + Enzyme N6-(dihydrolipoyl)lysine. Succinyl-CoA + Enzyme N6-(dihydrolipoyl)lysine <=> CoA + [Dihydrolipoyllysine-residue succinyltransferase] S-succinyldihydrolipoyllysine (R02570, EC 2.3.1.61). Catalysed by 2-oxoglutarate dehydrogenase E2 component (dihydrolipoamide succinyltransferase): CBG49_13135, CBG49_06455.
6) Enzyme N6-(dihydrolipoyl)lysine <=> Enzyme N6-(lipoyl)lysine. Enzyme N6-(dihydrolipoyl)lysine + NAD+ <=> Enzyme N6-(lipoyl)lysine + NADH + H+ (R07618, EC 1.8.1.4). Catalysed by dihydrolipoyl dehydrogenase: lpdA (CBG49_07080), lpdA (CBG49_10145).
7) Succinyl-CoA <=> Succinate. ATP + Succinate + CoA <=> ADP + Orthophosphate + Succinyl-CoA (R00405, EC 6.2.1.5). Catalysed by succinyl-CoA synthetase alpha subunit: CBG49_09535; succinyl-CoA synthetase beta subunit: CBG49_12950.
8) Succinate <=> Fumarate. Quinone + Succinate <=> Hydroquinone + Fumarate (R02164, EC 1.3.5.1). Catalysed by succinate dehydrogenase flavoprotein subunit: sdhA (CBG49_06660); succinate dehydrogenase iron-sulfur subunit: CBG49_06655; succinate dehydrogenase cytochrome b subunit: CBG49_06665.
9) Fumarate <=> (S)-Malate. (S)-Malate <=> Fumarate + H2O (R01082, EC 4.2.1.2). Catalysed by fumarate hydratase, class II: fumC (CBG49_09050).
10) (S)-Malate <=> Oxaloacetate. (S)-Malate + NAD+ <=> Oxaloacetate + NADH + H+ (R00342, EC 1.1.1.37). Catalysed by malate dehydrogenase: CBG49_07775.

## Pyruvate oxidation, pyruvate => acetyl-CoA (module M00307, complete in this genome)
1) Pyruvate + Thiamin diphosphate => 2-(alpha-Hydroxyethyl)thiamine diphosphate. Pyruvate + Thiamin diphosphate <=> 2-(alpha-Hydroxyethyl)thiamine diphosphate + CO2 (R00014, EC 1.2.4.1). Catalysed by pyruvate dehydrogenase E1 component subunit alpha: pdhA (CBG49_10290); pyruvate dehydrogenase E1 component subunit beta: CBG49_03050.
2) 2-(alpha-Hydroxyethyl)thiamine diphosphate + Enzyme N6-(lipoyl)lysine <=> [Dihydrolipoyllysine-residue acetyltransferase] S-acetyldihydrolipoyllysine + Thiamin diphosphate (R03270, EC 1.2.4.1). Catalysed by pyruvate dehydrogenase E1 component subunit alpha: pdhA; pyruvate dehydrogenase E1 component subunit beta: CBG49_03050.
3) [Dihydrolipoyllysine-residue acetyltransferase] S-acetyldihydrolipoyllysine <=> Acetyl-CoA + Enzyme N6-(dihydrolipoyl)lysine. Acetyl-CoA + Enzyme N6-(dihydrolipoyl)lysine <=> CoA + [Dihydrolipoyllysine-residue acetyltransferase] S-acetyldihydrolipoyllysine (R02569, EC 2.3.1.12). Catalysed by pyruvate dehydrogenase E2 component (dihydrolipoyllysine-residue acetyltransferase): CBG49_10285.
  Alternative to steps 1-3: Pyruvate => Acetyl-CoA. Pyruvate + CoA + NAD+ <=> Acetyl-CoA + CO2 + NADH + H+ (R00209, EC 1.2.1.104). Catalysed by pyruvate dehydrogenase E1 component subunit alpha: pdhA; pyruvate dehydrogenase E1 component subunit beta: CBG49_03050; dihydrolipoyl dehydrogenase: lpdA; pyruvate dehydrogenase E2 component (dihydrolipoyllysine-residue acetyltransferase): CBG49_10285.
4) Enzyme N6-(dihydrolipoyl)lysine <=> Enzyme N6-(lipoyl)lysine. Reaction R07618 (lpdA), as in step 6 of module M00009.

## Further reactions
  Oxaloacetate => Phosphoenolpyruvate. ATP + Oxaloacetate <=> ADP + Phosphoenolpyruvate + CO2 (R00341, EC 4.1.1.49). Catalysed by phosphoenolpyruvate carboxykinase (ATP): pckA (CBG49_07910).

## Compounds on the reference map, across all species
Pyruvate; Acetyl-CoA; 2-Oxoglutarate; Oxaloacetate; Succinate; Thiamin diphosphate; Phosphoenolpyruvate; Succinyl-CoA; Fumarate; (S)-Malate; Citrate; Isocitrate; cis-Aconitate; 2-(alpha-Hydroxyethyl)thiamine diphosphate; Oxalosuccinate; 3-Carboxy-1-hydroxypropyl-ThPP; Enzyme N6-(lipoyl)lysine; Enzyme N6-(dihydrolipoyl)lysine; [Dihydrolipoyllysine-residue succinyltransferase] S-succinyldihydrolipoyllysine; [Dihydrolipoyllysine-residue acetyltransferase] S-acetyldihydrolipoyllysine

## Modules complete in this genome
  Citrate cycle, first carbon oxidation, oxaloacetate => 2-oxoglutarate (M00010)
  Citrate cycle, second carbon oxidation, 2-oxoglutarate => oxaloacetate (M00011)
  Gluconeogenesis, oxaloacetate => fructose-6P (M00003)
  Citrate cycle (TCA cycle, Krebs cycle) (M00009)
  Pyruvate oxidation, pyruvate => acetyl-CoA (M00307)

## Related pathways
  Glycolysis / Gluconeogenesis; Fatty acid biosynthesis; Oxidative phosphorylation; Arginine biosynthesis; Alanine, aspartate and glutamate metabolism; Valine, leucine and isoleucine degradation; D-Amino acid metabolism; Glyoxylate and dicarboxylate metabolism
